Organism: Ruminococcus flavefaciens 007c. Proteins placed by automatic annotation (unreviewed entries).

Sub-pathway: (S)-lactate from pyruvate
Step 1 of 1: L-lactate dehydrogenase (EC 1.1.1.27). Genes: ldh (RF007C_16380, W7UXV4)
  (S)-lactate + NAD(+) = pyruvate + NADH + H(+) [RHEA:23444]

Pathway: pyruvate fermentation to lactate (fermentation) in Ruminococcus flavefaciens 007c.
